L-arginine biosynthesis in Streptomyces arboris

Class: Amino-acid biosynthesis. Proteins placed by automatic annotation (unreviewed entries).

Sub-pathway: N(2)-acetyl-L-ornithine from L-glutamate
Step 1 of 4: amino-acid N-acetyltransferase (EC 2.3.1.1); glutamate N-acetyltransferase (EC 2.3.1.35). Genes: argJ (F5983_19625, A0A5N5EKG1)
  L-glutamate + acetyl-CoA = N-acetyl-L-glutamate + CoA + H(+) [RHEA:24292]
  N(2)-acetyl-L-ornithine + L-glutamate = N-acetyl-L-glutamate + L-ornithine [RHEA:15349]
Step 2 of 4: acetylglutamate kinase (EC 2.7.2.8). Genes: argB (F5983_19630, A0A5N5EXP0)
  N-acetyl-L-glutamate + ATP = N-acetyl-L-glutamyl 5-phosphate + ADP [RHEA:14629]
Step 3 of 4: N-acetyl-gamma-glutamyl-phosphate reductase (EC 1.2.1.38). Genes: argC (F5983_19620, A0A5N5EQ12)
  N-acetyl-L-glutamate 5-semialdehyde + phosphate + NADP(+) = N-acetyl-L-glutamyl 5-phosphate + NADPH + H(+) [RHEA:21588]
Step 4 of 4: acetylornithine transaminase (EC 2.6.1.11). Genes: argD (F5983_19635, A0A5N5EJ17)
  N(2)-acetyl-L-ornithine + 2-oxoglutarate = N-acetyl-L-glutamate 5-semialdehyde + L-glutamate [RHEA:18049]

Sub-pathway: carbamoyl phosphate from bicarbonate
Step 1 of 1: carbamoyl-phosphate synthase (glutamine-hydrolyzing) (EC 6.3.5.5). Genes: carA (F5983_37695, A0A5N5ECA7)
  hydrogencarbonate + L-glutamine + 2 ATP + H2O = carbamoyl phosphate + L-glutamate + 2 ADP + phosphate + 2 H(+) [RHEA:18633]
  L-glutamine + H2O = L-glutamate + NH4(+) [RHEA:15889]

Sub-pathway: L-arginine from L-ornithine and carbamoyl phosphate
Step 2 of 3: argininosuccinate synthase (EC 6.3.4.5). Genes: argG (F5983_19655, A0A5N5EIN4)
  L-citrulline + L-aspartate + ATP = 2-(N(omega)-L-arginino)succinate + AMP + diphosphate + H(+) [RHEA:10932]
Step 3 of 3: argininosuccinate lyase (EC 4.3.2.1). Genes: argH (F5983_19660, A0A5N5EIM7)
  2-(N(omega)-L-arginino)succinate = fumarate + L-arginine [RHEA:24020]

Not placed at a step:
Other members. Genes: argR (F5983_19640, A0A5N5EIT6)
